Organism: Kiloniella litopenaei. Proteins placed by automatic annotation (unreviewed entries).

Sub-pathway: GMP from XMP (L-Gln route)
Step 1 of 1: GMP synthase (glutamine-hydrolyzing) (EC 6.3.5.2). Genes: guaA (WH95_12255, A0A0M2RAE1)
  XMP + L-glutamine + ATP + H2O = GMP + L-glutamate + AMP + diphosphate + 2 H(+) [RHEA:11680]

Pathway: GMP biosynthesis (purine metabolism) in Kiloniella litopenaei.
